L-proline biosynthesis in Paracoccus alkenifer

Class: Amino-acid biosynthesis. Proteins placed by automatic annotation (unreviewed entries).

Sub-pathway: L-glutamate 5-semialdehyde from L-glutamate
Step 1 of 2: glutamate 5-kinase (EC 2.7.2.11). Genes: proB (SAMN04488075_1127, A0A1H6L0U1)
  L-glutamate + ATP = L-glutamyl 5-phosphate + ADP [RHEA:14877]
Step 2 of 2: glutamate-5-semialdehyde dehydrogenase (EC 1.2.1.41). Genes: proA (SAMN04488075_0670, A0A1H6JVF3)
  L-glutamate 5-semialdehyde + phosphate + NADP(+) = L-glutamyl 5-phosphate + NADPH + H(+) [RHEA:19541]

Sub-pathway: L-proline from L-glutamate 5-semialdehyde
Step 1 of 1: pyrroline-5-carboxylate reductase (EC 1.5.1.2). Genes: proC (SAMN04488075_1134, A0A1H6KVR6)
  L-proline + NADP(+) = (S)-1-pyrroline-5-carboxylate + NADPH + 2 H(+) [RHEA:14109]
  L-proline + NAD(+) = (S)-1-pyrroline-5-carboxylate + NADH + 2 H(+) [RHEA:14105]
